A KEGG organism pathway
Organism: Parasphingorhabdus halotolerans (Prokaryotes > Bacteria > Alphaproteobacteria > Parasphingorhabdus)
Genes are placed on KEGG's reference pathway by orthology. The organism may not use every step.

## Reaction sequence 1 (genes listed for only part of it)
(1) L-Leucine <=> 4-Methyl-2-oxopentanoate. L-Leucine + 2-Oxoglutarate <=> 4-Methyl-2-oxopentanoate + L-Glutamate (R01090, EC 2.6.1.42). Catalysed by branched-chain amino acid aminotransferase: HF685_02260, HF685_14530.
(2) 4-Methyl-2-oxopentanoate + Enzyme N6-(lipoyl)lysine => [Dihydrolipoyllysine-residue (2-methylpropanoyl)transferase] S-(3-methylbutanoyl)dihydrolipoyllysine. 4-Methyl-2-oxopentanoate + Thiamin diphosphate <=> 3-Methyl-1-hydroxybutyl-ThPP + CO2 (R07601, EC 1.2.4.4). Catalysed by 2-oxoisovalerate dehydrogenase E1 component subunit alpha: HF685_01005; 2-oxoisovalerate dehydrogenase E1 component subunit beta: HF685_01010. Then: 3-Methyl-1-hydroxybutyl-ThPP + Enzyme N6-(lipoyl)lysine <=> [Dihydrolipoyllysine-residue (2-methylpropanoyl)transferase] S-(3-methylbutanoyl)dihydrolipoyllysine + Thiamin diphosphate (R07602, EC 1.2.4.4). Catalysed by 2-oxoisovalerate dehydrogenase E1 component subunit alpha: HF685_01005; 2-oxoisovalerate dehydrogenase E1 component subunit beta: HF685_01010.
(3) [Dihydrolipoyllysine-residue (2-methylpropanoyl)transferase] S-(3-methylbutanoyl)dihydrolipoyllysine => 3-Methylbutanoyl-CoA + Enzyme N6-(dihydrolipoyl)lysine. 3-Methylbutanoyl-CoA + Enzyme N6-(dihydrolipoyl)lysine <=> CoA + [Dihydrolipoyllysine-residue (2-methylpropanoyl)transferase] S-(3-methylbutanoyl)dihydrolipoyllysine (R04097, EC 2.3.1.168). Catalysed by 2-oxoisovalerate dehydrogenase E2 component (dihydrolipoyl transacylase): HF685_01015.
(4) Enzyme N6-(dihydrolipoyl)lysine => Enzyme N6-(lipoyl)lysine. Enzyme N6-(dihydrolipoyl)lysine + NAD+ <=> Enzyme N6-(lipoyl)lysine + NADH + H+ (R07618, EC 1.8.1.4). Catalysed by dihydrolipoyl dehydrogenase: lpdA (HF685_02265).
(5) From the product of step 3: 3-Methylbutanoyl-CoA => 3-Methylcrotonyl-CoA. 3-Methylbutanoyl-CoA + FAD <=> 3-Methylcrotonyl-CoA + FADH2 (R04095, EC 1.3.8.4, 1.3.8.7). Catalysed by acyl-CoA dehydrogenase: HF685_02935, HF685_07785, HF685_07800, HF685_08765, HF685_12150, HF685_13365, HF685_11865; isovaleryl-CoA dehydrogenase: HF685_06050.
(6) 3-Methylcrotonyl-CoA => 3-Methylglutaconyl-CoA. Reaction R04138. No gene is listed for this step.
(7) 3-Methylglutaconyl-CoA <=> (S)-3-Hydroxy-3-methylglutaryl-CoA. Reaction R02085. No gene is listed for this step.
(8) (S)-3-Hydroxy-3-methylglutaryl-CoA => Acetoacetate. (S)-3-Hydroxy-3-methylglutaryl-CoA <=> Acetyl-CoA + Acetoacetate (R01360, EC 4.1.3.4). Catalysed by hydroxymethylglutaryl-CoA lyase: HF685_09625.

## Reaction sequence 2 (genes listed for only part of it)
(1) Propanoyl-CoA => (S)-Methylmalonyl-CoA. ATP + Propanoyl-CoA + HCO3- <=> ADP + Orthophosphate + (S)-Methylmalonyl-CoA (R01859, EC 6.4.1.3). Catalysed by propionyl-CoA carboxylase alpha subunit: HF685_02310; propionyl-CoA carboxylase beta subunit: HF685_02360.
(2) (S)-Methylmalonyl-CoA <=> (R)-Methylmalonyl-CoA. Reaction R02765. No gene is listed for this step.
(3) (R)-Methylmalonyl-CoA <=> Succinyl-CoA (R00833, EC 5.4.99.2). Catalysed by methylmalonyl-CoA mutase: scpA (HF685_02325).

## Further reactions
* L-Leucine <=> 4-Methyl-2-oxopentanoate. L-Leucine + H2O + NAD+ <=> 4-Methyl-2-oxopentanoate + Ammonia + NADH + H+ (R01088, EC 1.4.1.9). Catalysed by leucine dehydrogenase: HF685_00090.
* 3-Methyl-2-oxobutanoic acid + Thiamin diphosphate => 2-Methyl-1-hydroxypropyl-ThPP. 3-Methyl-2-oxobutanoic acid + Thiamin diphosphate <=> 2-Methyl-1-hydroxypropyl-ThPP + CO2 (R07599, EC 1.2.4.4). Catalysed by 2-oxoisovalerate dehydrogenase E1 component subunit alpha: HF685_01005; 2-oxoisovalerate dehydrogenase E1 component subunit beta: HF685_01010.
* 2-Methyl-1-hydroxypropyl-ThPP + Enzyme N6-(lipoyl)lysine <=> [Dihydrolipoyllysine-residue (2-methylpropanoyl)transferase] S-(2-methylpropanoyl)dihydrolipoyllysine + Thiamin diphosphate (R07600, EC 1.2.4.4). Catalysed by 2-oxoisovalerate dehydrogenase E1 component subunit alpha: HF685_01005; 2-oxoisovalerate dehydrogenase E1 component subunit beta: HF685_01010.
* (S)-3-Methyl-2-oxopentanoic acid + Thiamin diphosphate => 2-Methyl-1-hydroxybutyl-ThPP. (S)-3-Methyl-2-oxopentanoic acid + Thiamin diphosphate <=> 2-Methyl-1-hydroxybutyl-ThPP + CO2 (R07603, EC 1.2.4.4). Catalysed by 2-oxoisovalerate dehydrogenase E1 component subunit alpha: HF685_01005; 2-oxoisovalerate dehydrogenase E1 component subunit beta: HF685_01010.
* Enzyme N6-(lipoyl)lysine + 2-Methyl-1-hydroxybutyl-ThPP => [Dihydrolipoyllysine-residue (2-methylpropanoyl)transferase] S-(2-methylbutanoyl)dihydrolipoyllysine + Thiamin diphosphate. 2-Methyl-1-hydroxybutyl-ThPP + Enzyme N6-(lipoyl)lysine <=> [Dihydrolipoyllysine-residue (2-methylpropanoyl)transferase] S-(2-methylbutanoyl)dihydrolipoyllysine + Thiamin diphosphate (R07604, EC 1.2.4.4). Catalysed by 2-oxoisovalerate dehydrogenase E1 component subunit alpha: HF685_01005; 2-oxoisovalerate dehydrogenase E1 component subunit beta: HF685_01010.
* [Dihydrolipoyllysine-residue (2-methylpropanoyl)transferase] S-(2-methylbutanoyl)dihydrolipoyllysine => (S)-2-Methylbutanoyl-CoA + Enzyme N6-(dihydrolipoyl)lysine. (S)-2-Methylbutanoyl-CoA + Enzyme N6-(dihydrolipoyl)lysine <=> CoA + [Dihydrolipoyllysine-residue (2-methylpropanoyl)transferase] S-(2-methylbutanoyl)dihydrolipoyllysine (R03174, EC 2.3.1.168). Catalysed by 2-oxoisovalerate dehydrogenase E2 component (dihydrolipoyl transacylase): HF685_01015.
* (S)-2-Methylbutanoyl-CoA => 2-Methylbut-2-enoyl-CoA. (S)-2-Methylbutanoyl-CoA + Acceptor <=> 2-Methylbut-2-enoyl-CoA + Reduced acceptor (R03172, EC 1.3.8.7). Catalysed by acyl-CoA dehydrogenase: HF685_02935, HF685_07785, HF685_07800, HF685_08765, HF685_12150, HF685_13365, HF685_11865.
* 2-Methylbut-2-enoyl-CoA => (2S,3S)-3-Hydroxy-2-methylbutanoyl-CoA. (2S,3S)-3-Hydroxy-2-methylbutanoyl-CoA <=> 2-Methylbut-2-enoyl-CoA + H2O (R04204, EC 4.2.1.17). Catalysed by enoyl-CoA hydratase: HF685_06630; 3-hydroxyacyl-CoA dehydrogenase / enoyl-CoA hydratase / 3-hydroxybutyryl-CoA epimerase: HF685_10685.
* (2S,3S)-3-Hydroxy-2-methylbutanoyl-CoA <=> 2-Methylacetoacetyl-CoA. (2S,3S)-3-Hydroxy-2-methylbutanoyl-CoA + NAD+ <=> 2-Methylacetoacetyl-CoA + NADH + H+ (R04203, EC 1.1.1.35). Catalysed by 3-hydroxyacyl-CoA dehydrogenase / enoyl-CoA hydratase / 3-hydroxybutyryl-CoA epimerase: HF685_10685.
* Acetyl-CoA <=> Acetoacetyl-CoA. 2 Acetyl-CoA <=> CoA + Acetoacetyl-CoA (R00238, EC 2.3.1.9). Catalysed by acetyl-CoA C-acetyltransferase: HF685_03915, HF685_05580, HF685_09165, HF685_10690, HF685_12205, HF685_12240, HF685_14015.
* [Dihydrolipoyllysine-residue (2-methylpropanoyl)transferase] S-(2-methylpropanoyl)dihydrolipoyllysine => 2-Methylpropanoyl-CoA + Enzyme N6-(dihydrolipoyl)lysine. 2-Methylpropanoyl-CoA + Enzyme N6-(dihydrolipoyl)lysine <=> CoA + [Dihydrolipoyllysine-residue (2-methylpropanoyl)transferase] S-(2-methylpropanoyl)dihydrolipoyllysine (R02662, EC 2.3.1.168). Catalysed by 2-oxoisovalerate dehydrogenase E2 component (dihydrolipoyl transacylase): HF685_01015.
* 2-Methylpropanoyl-CoA => 2-Methylprop-2-enoyl-CoA. 2-Methylpropanoyl-CoA + Acceptor <=> 2-Methylprop-2-enoyl-CoA + Reduced acceptor (R02661, EC 1.3.8.7). Catalysed by acyl-CoA dehydrogenase: HF685_02935, HF685_07785, HF685_07800, HF685_08765, HF685_12150, HF685_13365, HF685_11865.
* 2-Methylprop-2-enoyl-CoA => (S)-3-Hydroxyisobutyryl-CoA. 2-Methylprop-2-enoyl-CoA + H2O <=> (S)-3-Hydroxyisobutyryl-CoA (R04224, EC 4.2.1.17). Catalysed by enoyl-CoA hydratase: HF685_06630; 3-hydroxyacyl-CoA dehydrogenase / enoyl-CoA hydratase / 3-hydroxybutyryl-CoA epimerase: HF685_10685.
* (S)-3-Hydroxyisobutyrate <=> (S)-Methylmalonate semialdehyde. (S)-3-Hydroxyisobutyrate + NAD+ <=> (S)-Methylmalonate semialdehyde + NADH + H+ (R05066, EC 1.1.1.31). Catalysed by 3-hydroxyisobutyrate dehydrogenase: HF685_04090, mmsB (HF685_06625).
* (S)-Methylmalonate semialdehyde => Methylmalonate. (S)-Methylmalonate semialdehyde + NAD+ + H2O <=> Methylmalonate + NADH + H+ (R03869, EC 1.2.1.3). Catalysed by aldehyde dehydrogenase (NAD+): HF685_05265, HF685_15215.
* 3-Methylcrotonyl-CoA <=> 3-Hydroxyisovaleryl-CoA. 3-Hydroxyisovaleryl-CoA <=> 3-Methylcrotonyl-CoA + H2O (R04137, EC 4.2.1.17). Catalysed by enoyl-CoA hydratase: HF685_06630; 3-hydroxyacyl-CoA dehydrogenase / enoyl-CoA hydratase / 3-hydroxybutyryl-CoA epimerase: HF685_10685.
* Acetoacetate <=> Acetoacetyl-CoA. Succinyl-CoA + Acetoacetate <=> Succinate + Acetoacetyl-CoA (R00410, EC 2.8.3.5). Catalysed by 3-oxoacid CoA-transferase subunit A: HF685_13270; 3-oxoacid CoA-transferase subunit B: HF685_13280.
* L-Valine <=> 3-Methyl-2-oxobutanoic acid. L-Valine + 2-Oxoglutarate <=> 3-Methyl-2-oxobutanoic acid + L-Glutamate (R01214, EC 2.6.1.42). Catalysed by branched-chain amino acid aminotransferase: HF685_02260, HF685_14530.
* L-Valine <=> 3-Methyl-2-oxobutanoic acid. L-Valine + H2O + NAD+ <=> 3-Methyl-2-oxobutanoic acid + Ammonia + NADH + H+ (R01434, EC 1.4.1.9). Catalysed by leucine dehydrogenase: HF685_00090.
* 2-Methyl-3-oxopropanoate => Propanoyl-CoA. 2-Methyl-3-oxopropanoate + CoA + NAD+ <=> Propanoyl-CoA + CO2 + NADH + H+ (R00922, EC 1.2.1.27). Catalysed by malonate-semialdehyde dehydrogenase (acetylating) / methylmalonate-semialdehyde dehydrogenase: HF685_06660.
* L-Isoleucine <=> (S)-3-Methyl-2-oxopentanoic acid. L-Isoleucine + 2-Oxoglutarate <=> (S)-3-Methyl-2-oxopentanoic acid + L-Glutamate (R02199, EC 2.6.1.42). Catalysed by branched-chain amino acid aminotransferase: HF685_02260, HF685_14530.

Name of this pathway: Valine, leucine and isoleucine degradation - Parasphingorhabdus halotolerans
KEGG pathway phao00280
Class: Metabolism > Amino acid metabolism
